EMBL GEMs Cruoricaptor ignavus DSM 25479: Transport
Organism: Cruoricaptor ignavus DSM 25479
36 reactions and 19 genes.
The model file names no subsystems; reactions are grouped by the subsystem or pathway that their identifiers have in BiGG, VMH, KEGG or MetaCyc, so a group may be only a fragment of its pathway.

1. 3  UMP transport in via proton symport (3UMPt6)
   3'-UMP [extracellular space] + H+ [extracellular space] ⇌ H+ [cytosol] + 3'-UMP [cytosol]

2. 4 aminobenzoate extracellular to cytosol (ABZtex)
   4-Aminobenzoate [extracellular space] ⇌ 4-Aminobenzoate [cytosol]

3. L aspartate reversible transport via proton symport (ASPt2r)
   L-Aspartate [extracellular space] + H+ [extracellular space] ⇌ L-Aspartate [cytosol] + H+ [cytosol]
   Genes: WP_073180142.1

4. Calcium transport inout via proton antiporter (CAt4)
   Calcium [cytosol] + H+ [extracellular space] ⇌ H+ [cytosol] + Calcium [extracellular space]
   Genes: WP_073178011.1

5. Cadmium transport out via ABC system (CD2abc1), EC 3.6.3.46
   ATP [cytosol] + Cadmium [cytosol] + H2O [cytosol] → ADP [cytosol] + H+ [cytosol] + Phosphate [cytosol] + Cadmium [extracellular space]
   Genes: WP_073177332.1

6. Citrate transport in via Ni complex (CITt12)
   Citrate [extracellular space] + H+ [extracellular space] + Nickel [extracellular space] → Citrate [cytosol] + H+ [cytosol] + Nickel [cytosol]

7. Citrate transport in via Co complex (CITt13)
   Citrate [extracellular space] + Co2+ [extracellular space] + H+ [extracellular space] → Citrate [cytosol] + Co2+ [cytosol] + H+ [cytosol]

8. Citrate transport in via Zn complex (CITt15)
   Citrate [extracellular space] + H+ [extracellular space] + Zinc [extracellular space] → Citrate [cytosol] + H+ [cytosol] + Zinc [cytosol]

9. Copper export via ATPase (Cut1), EC 3.6.3.4
   ATP [cytosol] + Cu2+ [cytosol] + H2O [cytosol] → ADP [cytosol] + H+ [cytosol] + Phosphate [cytosol] + Cu2+ [extracellular space]
   Genes: WP_073178769.1

10. Dihydroxyacetone transport via facilitated diffusion (DHAt)
   Dihydroxyacetone [extracellular space] ⇌ Dihydroxyacetone [cytosol]

11. Iron (II) transport via ABC system (FE2abc)
   ATP [cytosol] + H2O [cytosol] + Fe2+ [extracellular space] → ADP [cytosol] + Fe2+ [cytosol] + H+ [cytosol] + Phosphate [cytosol]
   Genes: WP_073178617.1 or WP_073179901.1

12. Ferric iron uptake, plasma membrane (FE3t)
   Fe3+ [extracellular space] → Fe3+ [cytosol]
   Genes: WP_083541138.1

13. Iron  III  dicitrate transport via ABC system (FEDCabc)
   ATP [cytosol] + H2O [cytosol] + 2 Citrate [extracellular space] + Fe3+ [extracellular space] → ADP [cytosol] + 2 Citrate [cytosol] + Fe3+ [cytosol] + H+ [cytosol] + Phosphate [cytosol]
   Genes: WP_073180930.1

14. Fumarate reversible transport via symport (FUMt2r)
   Fumarate [extracellular space] + H+ [extracellular space] ⇌ Fumarate [cytosol] + H+ [cytosol]
   Genes: WP_073180142.1

15. Galactitol transport via PEP:Pyr PTS (GALTpts)
   Phosphoenolpyruvate [cytosol] + Galactitol [extracellular space] → Galactitol 1-phosphate [cytosol] + Pyruvate [cytosol]

16. L glutamate transport via proton symport  reversible (GLUt2r)
   L-Glutamate [extracellular space] + H+ [extracellular space] ⇌ L-Glutamate [cytosol] + H+ [cytosol]
   Genes: WP_073180142.1

17. Na+/glutamate symport (GLUt4)
   L-Glutamate [extracellular space] + Sodium [extracellular space] → L-Glutamate [cytosol] + Sodium [cytosol]
   Genes: WP_073180142.1

18. Glycerol transport via uniport (facilitated diffusion) (GLYCt1)
   Glycerol [extracellular space] → Glycerol [cytosol]
   Genes: WP_073180338.1

19. Hexadecanoate transport via proton symport (HDCAt2pp)
   H+ [periplasm] + Hexadecanoate (n-C16:0) [periplasm] → H+ [cytosol] + Hexadecanoate (n-C16:0) [cytosol]
   Genes: WP_073178262.1

20. L histidine reversible transport via proton symport (HISt2r)
   H+ [extracellular space] + L-Histidine [extracellular space] ⇌ H+ [cytosol] + L-Histidine [cytosol]

21. Ydroxyphenylacetate transport in via proton symporter (HPACt2r)
   H+ [extracellular space] + 4-Hydroxyphenylacetate [extracellular space] ⇌ H+ [cytosol] + 4-Hydroxyphenylacetate [cytosol]

22. Potassium transport via uniport (facilitated diffusion) (Kt1)
   Potassium [extracellular space] → Potassium [cytosol]
   Genes: WP_073179349.1

23. L-leucine transport via ABC system (LEUabc)
   ATP [cytosol] + H2O [cytosol] + L-Leucine [extracellular space] → ADP [cytosol] + H+ [cytosol] + L-Leucine [cytosol] + Phosphate [cytosol]

24. L-leucine transport in via sodium symport (LEUt4rpp)
   L-Leucine [periplasm] + Sodium [periplasm] ⇌ L-Leucine [cytosol] + Sodium [cytosol]

25. L malate reversible transport via proton symport (MALt2r)
   H+ [extracellular space] + L-Malate [extracellular space] ⇌ H+ [cytosol] + L-Malate [cytosol]
   Genes: WP_073180142.1

26. MAN1P transport inout via proton symport (MAN1Pt6)
   H+ [extracellular space] + D-Mannose 1-phosphate [extracellular space] ⇌ H+ [cytosol] + D-Mannose 1-phosphate [cytosol]

27. Magnesium transport in/out via permease (no H+) (MGt5)
   Magnesium [extracellular space] → Magnesium [cytosol]
   Genes: WP_073178620.1 or WP_073179317.1

28. Manganese transport in via proton symport (MNt2)
   H+ [extracellular space] + Mn2+ [extracellular space] → H+ [cytosol] + Mn2+ [cytosol]
   Genes: WP_073177492.1

29. Sodium proton antiporter (H:NA is 2) (NAt3_2)
   Sodium [cytosol] + 2 H+ [extracellular space] → 2 H+ [cytosol] + Sodium [extracellular space]
   Genes: WP_073178231.1

30. L phenylalanine reversible transport via proton symport (PHEt2r)
   H+ [extracellular space] + L-Phenylalanine [extracellular space] ⇌ H+ [cytosol] + L-Phenylalanine [cytosol]

31. Phosphate transport via ABC system (PIabc), EC 3.6.3.27
   ATP [cytosol] + H2O [cytosol] + Phosphate [extracellular space] → ADP [cytosol] + H+ [cytosol] + 2 Phosphate [cytosol]
   Genes: WP_073178214.1 and WP_073178215.1 and WP_073178217.1 and WP_073178219.1

32. Sulfate transport in via proton symport (SO4t2)
   H+ [extracellular space] + Sulfate [extracellular space] → H+ [cytosol] + Sulfate [cytosol]

33. Sulfur diffusion (St)
   Sulfur [extracellular space] ⇌ Sulfur [cytosol]
   Genes: none (spontaneous)

34. Trehalose transport via PEP:Pyr PTS (TREpts), EC 2.7.1.69
   Phosphoenolpyruvate [cytosol] + Trehalose [extracellular space] → Pyruvate [cytosol] + Alpha,alpha'-Trehalose 6-phosphate [cytosol]

35. L tryptophan reversible transport via proton symport (TRPt2r)
   H+ [extracellular space] + L-Tryptophan [extracellular space] ⇌ H+ [cytosol] + L-Tryptophan [cytosol]

36. L tyrosine reversible transport via proton symport (TYRt2r)
   H+ [extracellular space] + L-Tyrosine [extracellular space] ⇌ H+ [cytosol] + L-Tyrosine [cytosol]